Organism: Candidatus Paceibacterota bacterium, genome GCA_030583745.1 (Other_Bacteria); 2 of 14 orthologous groups of one pathway present.

- GlnS, Glutamyl-tRNA synthetase (COG0008; EC 6.1.1.17): QY304_01460 (WKZ26751.1, 449 aa)
- HemL, Glutamate-1-semialdehyde aminotransferase (COG0001; EC 5.4.3.8): QY304_02050 (WKZ26168.1, 429 aa)
Not found in this genome: HemA (COG0373), HemB (COG0113), HemC (COG0181), HemD (COG1587), HemE (COG0407), HemF (COG0408), HemN (COG0635), FldA (COG0716), HemY (COG1232), HemJ (COG1981), HemH (COG0276), CysG2 (COG1648)

Pathway or system: Heme biosynthesis.
